Organism: Chenopodium quinoa
Source: MapMan bin assignment (MapMan store resource 546)

Genes assigned to this bin (4):
aur62003413-ra, aur62029429-ra, aur62038834-ra, aur62029565-ra

MapMan bin: Cell wall organisation > cutin and suberin > alkyl-hydrocinnamate biosynthesis > hydroxycinnamoyl-CoA acyltransferase
Identifier: 21.9.2.1
Parent bin: Cell wall organisation > cutin and suberin > alkyl-hydrocinnamate biosynthesis
